AGORA2 Enterococcus faecalis ERR1203927: Glycolysis/gluconeogenesis
Organism: Enterococcus faecalis ERR1203927
30 reactions and 39 genes.

reaction | equation | compartment | EC | gene rule | PMID
6-phospho-beta-glucosidase | H2O + Salicin 6-phosphate -> 2-(Hydroxymethyl)phenol + D-Glucose 6-phosphate | cytosol | 3.2.1.86 | ERR1203927.contigs.RAST.CDS.45 or ERR1203927.contigs.RAST.CDS.1382 or ERR1203927.contigs.RAST.CDS.2570 or ERR1203927.contigs.RAST.CDS.1101 or ERR1203927.contigs.RAST.CDS.44 or ERR1203927.contigs.RAST.CDS.502 or ERR1203927.contigs.RAST.CDS.1312 or ERR1203927.contigs.RAST.CDS.792 or ERR1203927.contigs.RAST.CDS.2171 | -
alpha-D-Glucose 6-phosphate ketol-isomerase | D-Glucose 6-phosphate <-> beta-D-glucose 6-phosphate | cytosol | 5.3.1.9 | ERR1203927.contigs.RAST.CDS.1317 | -
beta-D-Glucose 6-phosphate ketol-isomerase | beta-D-glucose 6-phosphate <-> D-Fructose 6-phosphate | cytosol | 5.3.1.9 | ERR1203927.contigs.RAST.CDS.1317 | -
Phosphofructokinase | ATP + D-Fructose 6-phosphate -> ADP + D-Fructose 1,6-bisphosphate + H+ | cytosol | 2.7.1.11 | ERR1203927.contigs.RAST.CDS.2461 | -
Fructose-Bisphosphate Aldolase | D-Fructose 1,6-bisphosphate <-> Dihydroxyacetone phosphate + Glyceraldehyde 3-phosphate | cytosol | 4.1.2.13 | ERR1203927.contigs.RAST.CDS.2097 | -
Triose-Phosphate Isomerase | Dihydroxyacetone phosphate <-> Glyceraldehyde 3-phosphate | cytosol | 5.3.1.1 | ERR1203927.contigs.RAST.CDS.1918 | -
Glyceraldehyde-3-Phosphate Dehydrogenase | Glyceraldehyde 3-phosphate + NAD+ + phosphate <-> 3-Phospho-D-glyceroyl phosphate + H+ + NADH | cytosol | 1.2.1.12, 1.2.1.59 | ERR1203927.contigs.RAST.CDS.1359 or ERR1203927.contigs.RAST.CDS.1916 | -
Phosphoglycerate Kinase | 3-Phospho-D-glycerate + ATP <-> 3-Phospho-D-glyceroyl phosphate + ADP | cytosol | 2.7.2.3 | ERR1203927.contigs.RAST.CDS.1917 | -
Fructose-Bisphosphatase | D-Fructose 1,6-bisphosphate + H2O -> D-Fructose 6-phosphate + phosphate | cytosol | 3.1.3.11 | ERR1203927.contigs.RAST.CDS.1333 | -
Glucose-6-Phosphate Isomerase | D-Glucose 6-phosphate <-> D-Fructose 6-phosphate | cytosol | 5.3.1.9 | ERR1203927.contigs.RAST.CDS.1317 | -
phosphoglucomutase | beta D-Glucose 1-phosphate <-> beta-D-glucose 6-phosphate | cytosol | 5.4.2.2 | ERR1203927.contigs.RAST.CDS.1194 or ERR1203927.contigs.RAST.CDS.432 | -
Phosphoglucomutase | D-Glucose 1-phosphate <-> D-Glucose 6-phosphate | cytosol | 5.4.2.2, 5.4.2.5, 5.4.2.8 | - | -
Salicin 6 phosphate glucohydrolase | H2O + Salicin 6-phosphate -> 2-(Hydroxymethyl)phenol + beta-D-glucose 6-phosphate | cytosol | 3.2.1.86 | ERR1203927.contigs.RAST.CDS.792 or ERR1203927.contigs.RAST.CDS.2171 or ERR1203927.contigs.RAST.CDS.502 or ERR1203927.contigs.RAST.CDS.1312 or ERR1203927.contigs.RAST.CDS.2570 or ERR1203927.contigs.RAST.CDS.1382 or ERR1203927.contigs.RAST.CDS.45 or ERR1203927.contigs.RAST.CDS.1101 or ERR1203927.contigs.RAST.CDS.44 | -
Arbutin 6-phosphate glucohydrolase | Arbutin 6-phosphate + H2O -> D-Glucose 6-phosphate + Hydroquinone | cytosol | 3.2.1.86 | ERR1203927.contigs.RAST.CDS.502 or ERR1203927.contigs.RAST.CDS.1312 or ERR1203927.contigs.RAST.CDS.792 or ERR1203927.contigs.RAST.CDS.2171 or ERR1203927.contigs.RAST.CDS.1382 or ERR1203927.contigs.RAST.CDS.45 or ERR1203927.contigs.RAST.CDS.2570 or ERR1203927.contigs.RAST.CDS.1101 or ERR1203927.contigs.RAST.CDS.44 | -
Arbutin 6-phosphate glucohydrolase | Arbutin 6-phosphate + H2O -> beta-D-glucose 6-phosphate + Hydroquinone | cytosol | 3.2.1.86 | ERR1203927.contigs.RAST.CDS.44 or ERR1203927.contigs.RAST.CDS.1101 or ERR1203927.contigs.RAST.CDS.2570 or ERR1203927.contigs.RAST.CDS.1382 or ERR1203927.contigs.RAST.CDS.45 or ERR1203927.contigs.RAST.CDS.2171 or ERR1203927.contigs.RAST.CDS.792 or ERR1203927.contigs.RAST.CDS.1312 or ERR1203927.contigs.RAST.CDS.502 | -
Acetyl Coenzyme A Synthetase | Acetate + ATP + CoA -> Acetyl-CoA + AMP + Diphosphate | cytosol | 6.2.1.1 | - | -
pyruvate dehydrogenase (dihydrolipoamide) reversible | S-Acetyldihydrolipoamide + CoA <-> Acetyl-CoA + dihydrolipoamide | cytosol | 2.3.1.12 | ERR1203927.contigs.RAST.CDS.2280 | -
pyruvate dehydrogenase (dihydrolipoamide dehydrogenase) | dihydrolipoamide + NAD+ -> H+ + lipoamide + NADH | cytosol | 1.8.1.4 | ERR1203927.contigs.RAST.CDS.849 or ERR1203927.contigs.RAST.CDS.2281 or ERR1203927.contigs.RAST.CDS.110 | -
alcohol dehydrogenase (ethanol) | Ethanol + NAD+ <-> Acetaldehyde + H+ + NADH | cytosol | 1.1.1.1, 1.1.1.71 | ERR1203927.contigs.RAST.CDS.1249 or ERR1203927.contigs.RAST.CDS.825 | -
6-phospho-beta-glucosidase | 6-Phospho-beta-D-glucosyl-(1,4)-D-glucose + H2O -> D-Glucose 6-phosphate + D-glucose | cytosol | 3.2.1.86 | ERR1203927.contigs.RAST.CDS.2570 or ERR1203927.contigs.RAST.CDS.1382 or ERR1203927.contigs.RAST.CDS.45 or ERR1203927.contigs.RAST.CDS.1101 or ERR1203927.contigs.RAST.CDS.44 or ERR1203927.contigs.RAST.CDS.792 or ERR1203927.contigs.RAST.CDS.2171 or ERR1203927.contigs.RAST.CDS.502 or ERR1203927.contigs.RAST.CDS.1312 | -
aldose 1-epimerase (glucose), reversible | beta D-glucose <-> D-glucose | cytosol | 5.1.3.3 | ERR1203927.contigs.RAST.CDS.99 or ERR1203927.contigs.RAST.CDS.1195 | -
Hexokinase (D-Glucose:ATP) | ATP + D-glucose -> ADP + D-Glucose 6-phosphate + H+ | cytosol | 2.7.1.1, 2.7.1.2 | ERR1203927.contigs.RAST.CDS.32 | -
Enolase | D-Glycerate 2-phosphate <-> H2O + Phosphoenolpyruvate | cytosol | 4.2.1.11 | ERR1203927.contigs.RAST.CDS.1919 | -
Pyruvate Kinase | ADP + H+ + Phosphoenolpyruvate -> ATP + Pyruvate | cytosol | 2.7.1.40 | ERR1203927.contigs.RAST.CDS.2460 | -
L-Lactate Dehydrogenase | L-lactate + NAD+ <-> H+ + NADH + Pyruvate | cytosol | 1.1.1.27 | ERR1203927.contigs.RAST.CDS.937 or ERR1203927.contigs.RAST.CDS.709 | -
Pyruvate,phosphate dikinase. | ATP + phosphate + Pyruvate -> AMP + H+ + Phosphoenolpyruvate + Diphosphate | cytosol | 2.7.9.1 | ERR1203927.contigs.RAST.CDS.1125 | -
fructose-1-phosphate kinase | ATP + D-Fructose 1-phosphate -> ADP + D-Fructose 1,6-bisphosphate + H+ | cytosol | 2.7.1.56 | (ERR1203927.contigs.RAST.CDS.633 or ERR1203927.contigs.RAST.CDS.657) and (ERR1203927.contigs.RAST.CDS.657 or ERR1203927.contigs.RAST.CDS.578 or ERR1203927.contigs.RAST.CDS.128) | -
ATPD-glucose 6-phosphotransferase | ATP + beta D-glucose -> ADP + beta-D-glucose 6-phosphate + H+ | cytosol | 2.7.1.1 | ERR1203927.contigs.RAST.CDS.32 | -
Phosphofructokinase | ATP + D-Tagatose 6-phosphate -> ADP + H+ + D-Tagatose 1,6-biphosphate | cytosol | 2.7.1.11 | ((ERR1203927.contigs.RAST.CDS.633 or ERR1203927.contigs.RAST.CDS.657) and (ERR1203927.contigs.RAST.CDS.657 or ERR1203927.contigs.RAST.CDS.578 or ERR1203927.contigs.RAST.CDS.128)) or ERR1203927.contigs.RAST.CDS.2461 | -
Phosphoglycerate Mutase | D-Glycerate 2-phosphate <-> 3-Phospho-D-glycerate | cytosol | 5.4.2.1, 5.4.2.11, 5.4.2.12 | ERR1203927.contigs.RAST.CDS.58 or ERR1203927.contigs.RAST.CDS.993 | -